A KEGG organism pathway
Organism: Stenotrophomonas muris (Prokaryotes > Bacteria > other Gammaproteobacteria > Stenotrophomonas)
Projected from a reference pathway through KEGG orthologs, so not all of it need apply to this organism.
Only part of this genome's gene assignments is listed here.

[Reactions]
- N-Acetyl-L-glutamate 5-phosphate => N-Acetyl-L-glutamate 5-semialdehyde. N-Acetyl-L-glutamate 5-semialdehyde + Orthophosphate + NADP+ <=> N-Acetyl-L-glutamate 5-phosphate + NADPH + H+ (R03443, EC 1.2.1.38). Catalysed by N-acetyl-gamma-glutamyl-phosphate reductase: argC (ACUVWM_14020).
- N-Acetyl-L-citrulline => L-Citrulline. N-Acetyl-L-citrulline + H2O <=> Acetate + L-Citrulline (R09107, EC 3.5.1.16). Catalysed by acetylornithine deacetylase: ACUVWM_14035.
- N-(L-Arginino)succinate => L-Arginine + Fumarate. N-(L-Arginino)succinate <=> Fumarate + L-Arginine (R01086, EC 4.3.2.1). Catalysed by argininosuccinate lyase: argH (ACUVWM_14015).
- L-Glutamine => Carbamoyl phosphate. 2 ATP + L-Glutamine + HCO3- + H2O <=> 2 ADP + Orthophosphate + L-Glutamate + Carbamoyl phosphate (R00575, EC 6.3.5.5). Catalysed by carbamoyl-phosphate synthase large subunit: carB (ACUVWM_09580); carbamoyl-phosphate synthase small subunit: carA (ACUVWM_09575).
- N-Acetylornithine => L-Ornithine. N-Acetylornithine + H2O <=> Acetate + L-Ornithine (R00669, EC 3.5.1.16). Catalysed by acetylornithine deacetylase: ACUVWM_14035.
- L-Arginine => L-Ornithine + Urea. L-Arginine + H2O <=> L-Ornithine + Urea (R00551, EC 3.5.3.1). Catalysed by arginase: rocF (ACUVWM_01400).
- L-Glutamine => Ammonia. L-Glutamine + H2O <=> L-Glutamate + Ammonia (R00256, EC 6.3.5.5). Catalysed by carbamoyl-phosphate synthase large subunit: carB; carbamoyl-phosphate synthase small subunit: carA.
- 2-Oxoglutarate => L-Glutamate. L-Alanine + 2-Oxoglutarate <=> Pyruvate + L-Glutamate (R00258, EC 2.6.1.2). Catalysed by alanine-synthesizing transaminase: ACUVWM_17475.

This pathway is Arginine biosynthesis - Stenotrophomonas muris.
KEGG pathway smud00220
Class: Metabolism > Amino acid metabolism
